Minicystis-rosea (paromita98/RECONSTRUCTION-OF-GENOME-SCALE-METABOLIC-MODEL): sphingosine and sphingosine-1-phosphate metabolism
Organism: Minicystis rosea
63 reactions and 28 genes.

1. 2,5-dioxopentanoate:NADP+ 5-oxidoreductase, EC 1.2.1.3, 1.1.1.70
   H2O + NADP + 2,5-Dioxopentanoate <=> 2 H+ + 2-Oxoglutarate + NADPH  (cytosol)
   Genes: NZ_CP016211_1_13020387_13018873 or NZ_CP016211_1_14442815_14441388 or NZ_CP016211_1_15517313_15515907 or NZ_CP016211_1_2847230_2848525 or NZ_CP016211_1_6107594_6108952 or NZ_CP016211_1_6728941_6727532

2. Acetaldehyde:NAD+ oxidoreductase, EC 1.2.1.3, 1.1.1.70
   H2O + NAD + Acetaldehyde => 2 H+ + NADH + Acetate  (cytosol)
   Genes: NZ_CP016211_1_13020387_13018873 or NZ_CP016211_1_15517313_15515907 or NZ_CP016211_1_2847230_2848525 or NZ_CP016211_1_6107594_6108952 or NZ_CP016211_1_6728941_6727532

3. 3-aminopropanal:NAD+ oxidoreductase, EC 1.2.1.3, 1.1.1.70
   2 H+ + NADH + beta-Alanine <=> H2O + NAD + 3-Aminopropanal  (cytosol)
   Genes: NZ_CP016211_1_13020387_13018873 or NZ_CP016211_1_14442815_14441388 or NZ_CP016211_1_15517313_15515907 or NZ_CP016211_1_2847230_2848525 or NZ_CP016211_1_6107594_6108952 or NZ_CP016211_1_6728941_6727532

4. Butanoate:CoA ligase (AMP-forming), EC 6.2.1.3
   ATP + CoA + Butyrate => H+ + AMP + PPi + Butyryl-CoA  (cytosol)
   Genes: NZ_CP016211_1_3178765_3177107 or NZ_CP016211_1_8035428_8036978

5. hexadecanoyl-CoA:NADP+ trans-2-oxidoreductase, EC 1.3.1.38
   H+ + NADPH + (2E)-Hexadecenoyl-CoA => NADP + Palmitoyl-CoA  (cytosol)
   Genes: NZ_CP016211_1_11441501_11442628 or NZ_CP016211_1_12069915_12068788 or NZ_CP016211_1_1888605_1889741 or NZ_CP016211_1_5471039_5470275 or NZ_CP016211_1_8092891_8092067

6. Palmitate:CoA ligase (AMP-forming), EC 6.2.1.3
   ATP + CoA + Palmitate => H+ + AMP + PPi + Palmitoyl-CoA  (cytosol)
   Genes: NZ_CP016211_1_3178765_3177107 or NZ_CP016211_1_8035428_8036978

7. D-Glyceraldehyde:NAD+ oxidoreductase, EC 1.2.1.3, 1.1.1.70
   H2O + NAD + D-Glyceraldehyde => 2 H+ + NADH + Glycerate  (cytosol)
   Genes: NZ_CP016211_1_13020387_13018873 or NZ_CP016211_1_15517313_15515907 or NZ_CP016211_1_2847230_2848525 or NZ_CP016211_1_6107594_6108952 or NZ_CP016211_1_6728941_6727532

8. 4-Aminobutyraldehyde:NAD+ oxidoreductase, EC 1.2.1.3, 1.1.1.70
   H2O + NADP + 4-Aminobutanal => 2 H+ + NADPH + GABA  (cytosol)
   Genes: NZ_CP016211_1_13020387_13018873 or NZ_CP016211_1_15517313_15515907 or NZ_CP016211_1_2847230_2848525 or NZ_CP016211_1_6107594_6108952 or NZ_CP016211_1_6728941_6727532

9. hexadecanal:NADP+ delta2-oxidoreductase, EC 1.3.1.27
   H+ + NADPH + 2-trans-Hexadecenal => NADP + Hexadecanal  (cytosol)
   Genes: NZ_CP016211_1_10354344_10352677 or NZ_CP016211_1_10490179_10488458 or NZ_CP016211_1_10525070_10526110 or NZ_CP016211_1_10898078_10899808 or NZ_CP016211_1_11380497_11381459 or NZ_CP016211_1_12075312_12076637 or NZ_CP016211_1_12186070_12187800 or NZ_CP016211_1_12264255_12265820 or NZ_CP016211_1_1730065_1731060 or NZ_CP016211_1_456481_454985 or NZ_CP016211_1_8713861_8714928 or NZ_CP016211_1_9712462_9710978

10. 4-aminobutanal:NAD+ 1-oxidoreductase, EC 1.2.1.3, 1.1.1.70
   H2O + NAD + 4-Aminobutanal => 2 H+ + NADH + GABA  (cytosol)
   Genes: NZ_CP016211_1_13020387_13018873 or NZ_CP016211_1_14442815_14441388 or NZ_CP016211_1_15517313_15515907 or NZ_CP016211_1_2847230_2848525 or NZ_CP016211_1_6107594_6108952 or NZ_CP016211_1_6728941_6727532

11. Indole-3-acetaldehyde:NAD+ oxidoreductase, EC 1.2.1.3, 1.1.1.70
   H2O + NAD + Indoleacetaldehyde <=> 2 H+ + NADH + Indoleacetate  (cytosol)
   Genes: NZ_CP016211_1_13020387_13018873 or NZ_CP016211_1_15517313_15515907 or NZ_CP016211_1_2847230_2848525 or NZ_CP016211_1_6107594_6108952 or NZ_CP016211_1_6728941_6727532

12. 2-Propyn-1-al:NAD+ oxidoreductase, EC 1.2.1.3, 1.1.1.70
   H2O + NAD + 2-Propyn-1-al <=> 2 H+ + NADH + Propynoate  (cytosol)
   Genes: NZ_CP016211_1_13020387_13018873 or NZ_CP016211_1_15517313_15515907 or NZ_CP016211_1_2847230_2848525 or NZ_CP016211_1_6107594_6108952 or NZ_CP016211_1_6728941_6727532

13. D-Glucuronolactone:NAD+ oxidoreductase, EC 1.2.1.3, 1.1.1.70
   2 H2O + NAD + Glucurone => 3 H+ + NADH + D-Glucarate  (cytosol)
   Genes: NZ_CP016211_1_13020387_13018873 or NZ_CP016211_1_15517313_15515907 or NZ_CP016211_1_2847230_2848525 or NZ_CP016211_1_6107594_6108952 or NZ_CP016211_1_6728941_6727532

14. 4-Trimethylammoniobutanal:NAD+ 1-oxidoreductase, EC 1.2.1.3, 1.1.1.70
   H2O + NAD + 4-Trimethylammoniobutanal <=> 2 H+ + NADH + gamma-butyrobetaine  (cytosol)
   Genes: NZ_CP016211_1_13020387_13018873 or NZ_CP016211_1_14442815_14441388 or NZ_CP016211_1_15517310_15515874 or NZ_CP016211_1_2847230_2848525 or NZ_CP016211_1_3995196_3993784 or NZ_CP016211_1_6107579_6108919 or NZ_CP016211_1_6728941_6727532

15. 3,4-Dihydroxyphenylacetaldehyde:NAD+ oxidoreductase, EC 1.2.1.3, 1.1.1.70
   H2O + NAD + Protocatechuatealdehyde <=> 2 H+ + NADH + Homoprotocatechuate  (cytosol)
   Genes: NZ_CP016211_1_13020387_13018873 or NZ_CP016211_1_15517313_15515907 or NZ_CP016211_1_2847230_2848525 or NZ_CP016211_1_6107594_6108952 or NZ_CP016211_1_6728941_6727532

16. trans-Oct-2-enoyl-CoA reductase, EC 1.3.1.38
   H+ + NADPH + (2E)-Octenoyl-CoA => NADP + Octanoyl-CoA  (cytosol)
   Genes: NZ_CP016211_1_11441501_11442628 or NZ_CP016211_1_12069915_12068788 or NZ_CP016211_1_1888605_1889741 or NZ_CP016211_1_5471039_5470275 or NZ_CP016211_1_8092891_8092067

17. trans-Dodec-2-enoyl-CoA reductase, EC 1.3.1.38
   H+ + NADPH + (2E)-Dodecenoyl-CoA => NADP + Lauroyl-CoA  (cytosol)
   Genes: NZ_CP016211_1_11441501_11442628 or NZ_CP016211_1_12069915_12068788 or NZ_CP016211_1_1888605_1889741 or NZ_CP016211_1_5471039_5470275 or NZ_CP016211_1_8092891_8092067

18. (S)-Methylmalonate semialdehyde:NAD+ oxidoreductase, EC 1.2.1.3, 1.1.1.70
   H2O + NAD + 3-Oxo-2-methylpropanoate <=> 2 H+ + NADH + Methylmalonate  (cytosol)
   Genes: NZ_CP016211_1_13020387_13018873 or NZ_CP016211_1_15517313_15515907 or NZ_CP016211_1_2847230_2848525 or NZ_CP016211_1_6107594_6108952 or NZ_CP016211_1_6728941_6727532

19. trans-Tetradec-2-enoyl-CoA reductase, EC 1.3.1.38
   H+ + NADPH + (2E)-Tetradecenoyl-CoA => NADP + Myristoyl-CoA  (cytosol)
   Genes: NZ_CP016211_1_11441501_11442628 or NZ_CP016211_1_12069915_12068788 or NZ_CP016211_1_1888605_1889741 or NZ_CP016211_1_5471039_5470275 or NZ_CP016211_1_8092891_8092067

20. Imidazole acetaldehyde:NAD+ oxidoreductase, EC 1.2.1.3, 1.1.1.70
   H2O + NAD + Imidazole acetaldehyde <=> 2 H+ + NADH + 4-Imidazoleacetate  (cytosol)
   Genes: NZ_CP016211_1_13020387_13018873 or NZ_CP016211_1_15517313_15515907 or NZ_CP016211_1_2847230_2848525 or NZ_CP016211_1_6107594_6108952 or NZ_CP016211_1_6728941_6727532

21. 3alpha,7alpha-Dihydroxy-5beta-cholestan-26-al:NAD+ oxidoreductase, EC 1.2.1.3, 1.1.1.70
   H2O + NAD + 3alpha,7alpha-Dihydroxy-5beta-cholestan-26-al <=> 2 H+ + NADH + 3alpha,7alpha-Dihydroxy-5beta-cholestanate  (cytosol)
   Genes: NZ_CP016211_1_13020387_13018873 or NZ_CP016211_1_15517313_15515907 or NZ_CP016211_1_2847230_2848525 or NZ_CP016211_1_6107594_6108952 or NZ_CP016211_1_6728941_6727532

22. trans-Dec-2-enoyl-CoA reductase, EC 1.3.1.38
   H+ + NADPH + (2E)-Decenoyl-CoA => NADP + Decanoyl-CoA  (cytosol)
   Genes: NZ_CP016211_1_11441501_11442628 or NZ_CP016211_1_12069915_12068788 or NZ_CP016211_1_1888605_1889741 or NZ_CP016211_1_5471039_5470275 or NZ_CP016211_1_8092891_8092067

23. 3,4-Dihydroxymandelaldehyde:NAD+ oxidoreductase, EC 1.2.1.3, 1.1.1.70
   H2O + NAD + 3,4-Dihydroxymandelaldehyde <=> 2 H+ + NADH + Dihydroxymandelic acid  (cytosol)
   Genes: NZ_CP016211_1_13020387_13018873 or NZ_CP016211_1_15517313_15515907 or NZ_CP016211_1_2847230_2848525 or NZ_CP016211_1_6107594_6108952 or NZ_CP016211_1_6728941_6727532

24. 3-Methoxy-4-hydroxyphenylglycolaldehyde:NAD+ oxidoreductase, EC 1.2.1.3, 1.1.1.70
   H2O + NAD + 3-Methoxy-4-hydroxyphenylglycolaldehyde <=> 2 H+ + NADH + Vanillylmandelic acid  (cytosol)
   Genes: NZ_CP016211_1_13020387_13018873 or NZ_CP016211_1_15517313_15515907 or NZ_CP016211_1_2847230_2848525 or NZ_CP016211_1_6107594_6108952 or NZ_CP016211_1_6728941_6727532

25. 5-Hydroxyindoleacetaldehyde:NAD+ oxidoreductase, EC 1.2.1.3, 1.1.1.70
   H2O + NAD + 5-Hydroxyindoleacetaldehyde <=> 2 H+ + NADH + 5-Hydroxyindoleacetate  (cytosol)
   Genes: NZ_CP016211_1_13020387_13018873 or NZ_CP016211_1_15517313_15515907 or NZ_CP016211_1_2847230_2848525 or NZ_CP016211_1_6107594_6108952 or NZ_CP016211_1_6728941_6727532

26. N4-Acetylaminobutanal:NAD+ oxidoreductase, EC 1.2.1.3, 1.1.1.70
   H2O + NAD + N4-Acetylaminobutanal <=> 2 H+ + NADH + 4-Acetamidobutanoate  (cytosol)
   Genes: NZ_CP016211_1_13020387_13018873 or NZ_CP016211_1_15517313_15515907 or NZ_CP016211_1_2847230_2848525 or NZ_CP016211_1_6107594_6108952 or NZ_CP016211_1_6728941_6727532

27. Chloroacetaldehyde:NAD+ oxidoreductase, EC 1.2.1.3, 1.1.1.70
   H2O + NAD + 2-Chloroethanal <=> 2 H+ + NADH + Chloroacetic acid  (cytosol)
   Genes: NZ_CP016211_1_13020387_13018873 or NZ_CP016211_1_15517313_15515907 or NZ_CP016211_1_2847230_2848525 or NZ_CP016211_1_6107594_6108952 or NZ_CP016211_1_6728941_6727532

28. Aldehyde:NAD+ oxidoreductase, EC 1.2.1.3, 1.1.1.70
   H2O + NAD + Perillaldehyde <=> 2 H+ + NADH + Perillic acid  (cytosol)
   Genes: NZ_CP016211_1_13020387_13018873 or NZ_CP016211_1_15517313_15515907 or NZ_CP016211_1_2847230_2848525 or NZ_CP016211_1_6107594_6108952 or NZ_CP016211_1_6728941_6727532

29. trans-Hex-2-enoyl-CoA reductase, EC 1.3.1.38
   H+ + NADPH + (2E)-Hexenoyl-CoA => NADP + Hexanoyl-CoA  (cytosol)
   Genes: NZ_CP016211_1_11441501_11442628 or NZ_CP016211_1_12069915_12068788 or NZ_CP016211_1_1888605_1889741 or NZ_CP016211_1_5471039_5470275 or NZ_CP016211_1_8092891_8092067

30. FACOAL140(ISO), EC 6.2.1.3
   ATP + CoA + fa1 => AMP + PPi + fa1coa  (cytosol)
   Genes: NZ_CP016211_1_3178765_3177107 or NZ_CP016211_1_8035428_8036978

31. FACOAL150(anteiso), EC 6.2.1.3
   ATP + CoA + fa4 => AMP + PPi + fa4coa  (cytosol)
   Genes: NZ_CP016211_1_3178765_3177107 or NZ_CP016211_1_8035428_8036978

32. FACOAL150(ISO), EC 6.2.1.3
   ATP + CoA + fa3 => AMP + PPi + fa3coa  (cytosol)
   Genes: NZ_CP016211_1_3178765_3177107 or NZ_CP016211_1_8035428_8036978

33. FACOAL160(ISO), EC 6.2.1.3
   ATP + CoA + fa6 => AMP + PPi + fa6coa  (cytosol)
   Genes: NZ_CP016211_1_3178765_3177107 or NZ_CP016211_1_8035428_8036978

34. FACOAL170(anteiso), EC 6.2.1.3
   ATP + CoA + fa12 => AMP + PPi + fa12coa  (cytosol)
   Genes: NZ_CP016211_1_3178765_3177107 or NZ_CP016211_1_8035428_8036978

35. FACOAL170(ISO), EC 6.2.1.3
   ATP + CoA + fa11 => AMP + PPi + fa11coa  (cytosol)
   Genes: NZ_CP016211_1_3178765_3177107 or NZ_CP016211_1_8035428_8036978

36. acyl-coenzyme A ligase, EC 6.2.1.3
   ATP + CoA + Myristic acid => H+ + AMP + PPi + Myristoyl-CoA  (cytosol)
   Genes: NZ_CP016211_1_3178765_3177107 or NZ_CP016211_1_8035428_8036978

37. fatty-acid-CoA ligase (decanoate transport via vectoral Co-A coupling), EC 6.2.1.3
   ATP [cytosol] + CoA [cytosol] + H+ [extracellular space] + Decanoate [extracellular space] => 2 H+ [cytosol] + AMP [cytosol] + PPi [cytosol] + Decanoyl-CoA [cytosol]
   Genes: NZ_CP016211_1_3178765_3177107 or NZ_CP016211_1_8035428_8036978

38. fatty-acid-CoA ligase (dodecanoate transport via vectoral Co-A coupling), EC 6.2.1.3
   ATP [cytosol] + CoA [cytosol] + H+ [extracellular space] + ddca [extracellular space] => 2 H+ [cytosol] + AMP [cytosol] + PPi [cytosol] + Lauroyl-CoA [cytosol]
   Genes: NZ_CP016211_1_3178765_3177107 or NZ_CP016211_1_8035428_8036978

39. fatty-acid-CoA ligase (tetradecanoate transport via vectoral Co-A coupling), EC 6.2.1.3
   ATP [cytosol] + CoA [cytosol] + H+ [extracellular space] + Myristic acid [extracellular space] => 2 H+ [cytosol] + AMP [cytosol] + PPi [cytosol] + Myristoyl-CoA [cytosol]
   Genes: NZ_CP016211_1_3178765_3177107 or NZ_CP016211_1_8035428_8036978

40. fatty-acid-CoA ligase (tetradecenoate transport via vectoral Co-A coupling), EC 6.2.1.3
   ATP [cytosol] + CoA [cytosol] + H+ [extracellular space] + tetradecenoate [extracellular space] => H+ [cytosol] + AMP [cytosol] + PPi [cytosol] + Tetradecenoyl-CoA [cytosol]
   Genes: NZ_CP016211_1_3178765_3177107 or NZ_CP016211_1_8035428_8036978

41. fatty-acid-CoA ligase (hexadecanoate transport via vectoral Co-A coupling), EC 6.2.1.3
   ATP [cytosol] + CoA [cytosol] + H+ [extracellular space] + Palmitate [extracellular space] => 2 H+ [cytosol] + AMP [cytosol] + PPi [cytosol] + Palmitoyl-CoA [cytosol]
   Genes: NZ_CP016211_1_3178765_3177107 or NZ_CP016211_1_8035428_8036978

42. fatty-acid-CoA ligase (hexadecenoate transport via vectoral Co-A coupling), EC 6.2.1.3
   ATP [cytosol] + CoA [cytosol] + H+ [extracellular space] + hexadecenoate [extracellular space] => H+ [cytosol] + AMP [cytosol] + PPi [cytosol] + Hexadecenoyl-CoA [cytosol]
   Genes: NZ_CP016211_1_3178765_3177107 or NZ_CP016211_1_8035428_8036978

43. fatty-acid-CoA ligase (octadecanoate transport via vectoral Co-A coupling), EC 6.2.1.3
   ATP [cytosol] + CoA [cytosol] + H+ [extracellular space] + ocdca [extracellular space] => 2 H+ [cytosol] + AMP [cytosol] + PPi [cytosol] + strcoa [cytosol]
   Genes: NZ_CP016211_1_3178765_3177107 or NZ_CP016211_1_8035428_8036978

44. fatty-acid-CoA ligase (octadecenoate transport via vectoral Co-A coupling), EC 6.2.1.3
   ATP [cytosol] + CoA [cytosol] + H+ [extracellular space] + octadecenoate [extracellular space] => H+ [cytosol] + AMP [cytosol] + PPi [cytosol] + Octadecenoyl-CoA [cytosol]
   Genes: NZ_CP016211_1_3178765_3177107 or NZ_CP016211_1_8035428_8036978

45. fatty-acid-CoA ligase (hexanoate transport via vectoral Co-A coupling), EC 6.2.1.3
   ATP [cytosol] + CoA [cytosol] + H+ [extracellular space] + Hexanoate [extracellular space] => 2 H+ [cytosol] + AMP [cytosol] + PPi [cytosol] + Hexanoyl-CoA [cytosol]
   Genes: NZ_CP016211_1_3178765_3177107 or NZ_CP016211_1_8035428_8036978

46. fatty-acid-CoA ligase (octanoate transport via vectoral Co-A coupling), EC 6.2.1.3
   ATP [cytosol] + CoA [cytosol] + H+ [extracellular space] + octanoate [extracellular space] => 2 H+ [cytosol] + AMP [cytosol] + PPi [cytosol] + Octanoyl-CoA [cytosol]
   Genes: NZ_CP016211_1_3178765_3177107 or NZ_CP016211_1_8035428_8036978

47. fatty-acid--CoA ligase (octadecynoate), EC 6.2.1.3
   ATP + CoA + octadecynoate => AMP + PPi + Octadecynoyl-CoA  (cytosol)
   Genes: NZ_CP016211_1_3178765_3177107 or NZ_CP016211_1_8035428_8036978

48. acyl-coenzyme A ligase, EC 6.2.1.3
   ATP + CoA + ocdca => H+ + AMP + PPi + strcoa  (cytosol)
   Genes: NZ_CP016211_1_3178765_3177107 or NZ_CP016211_1_8035428_8036978

49. acyl-coenzyme A ligase, EC 6.2.1.3
   ATP + CoA + ddca => H+ + AMP + PPi + Lauroyl-CoA  (cytosol)
   Genes: NZ_CP016211_1_3178765_3177107 or NZ_CP016211_1_8035428_8036978

50. fatty-acid--CoA ligase (decanoate), peroxisomal, EC 6.2.1.3
   ATP + CoA + Decanoate => H+ + AMP + PPi + Decanoyl-CoA  (cytosol)
   Genes: NZ_CP016211_1_3178765_3177107 or NZ_CP016211_1_8035428_8036978

51. 1-octanal dehydrogenase (NAD+), EC 1.2.1.3, 1.1.1.70
   H2O + NAD + octanal <=> 2 H+ + NADH + octanoate  (cytosol)
   Genes: NZ_CP016211_1_13020387_13018873 or NZ_CP016211_1_15517313_15515907 or NZ_CP016211_1_2847230_2848525 or NZ_CP016211_1_6107594_6108952 or NZ_CP016211_1_6728941_6727532

52. octanoyl-CoA ligase, EC 6.2.1.3
   ATP + CoA + octanoate => H+ + AMP + PPi + Octanoyl-CoA  (cytosol)
   Genes: NZ_CP016211_1_3178765_3177107 or NZ_CP016211_1_8035428_8036978

53. fatty aldehyde dehydrogenase, EC 1.2.1.3, 1.1.1.70
   H2O + NAD + 1-Octanal <=> 2 H+ + NADH + octanoate  (cytosol)
   Genes: NZ_CP016211_1_13020387_13018873 or NZ_CP016211_1_15517313_15515907 or NZ_CP016211_1_2847230_2848525 or NZ_CP016211_1_6107594_6108952 or NZ_CP016211_1_6728941_6727532

54. fatty-acid--CoA ligase (Iso-C16:1), EC 6.2.1.3
   ATP + CoA + Fatty acid (Iso-C16:1) <=> H+ + AMP + PPi + Iso-C16:1 CoA  (cytosol)
   Genes: NZ_CP016211_1_3178765_3177107 or NZ_CP016211_1_8035428_8036978

55. fatty-acid--CoA ligase (anteiso-C17:1), EC 6.2.1.3
   ATP + CoA + Fatty acid (Anteiso-C17:1) <=> H+ + AMP + PPi + Anteiso-C17:1 CoA  (cytosol)
   Genes: NZ_CP016211_1_3178765_3177107 or NZ_CP016211_1_8035428_8036978

56. fatty-acid--CoA ligase (Iso-C17:1), EC 6.2.1.3
   ATP + CoA + Fatty acid (Iso-C17:1) <=> H+ + AMP + PPi + Iso-C17:1 CoA  (cytosol)
   Genes: NZ_CP016211_1_3178765_3177107 or NZ_CP016211_1_8035428_8036978

57. fatty-acid--CoA ligase (Iso-C14:0), EC 6.2.1.3
   ATP + CoA + fa1 => AMP + PPi + Iso-C14:0 CoA  (cytosol)
   Genes: NZ_CP016211_1_3178765_3177107 or NZ_CP016211_1_8035428_8036978

58. fatty-acid--CoA ligase (anteiso-C15:0), EC 6.2.1.3
   ATP + CoA + fa4 => AMP + PPi + Anteiso-C15:0 CoA  (cytosol)
   Genes: NZ_CP016211_1_3178765_3177107 or NZ_CP016211_1_8035428_8036978

59. fatty-acid--CoA ligase (Iso-C15:0), EC 6.2.1.3
   ATP + CoA + fa3 => AMP + PPi + Iso-C15:0 CoA  (cytosol)
   Genes: NZ_CP016211_1_3178765_3177107 or NZ_CP016211_1_8035428_8036978

60. fatty-acid--CoA ligase (Iso-C16:0), EC 6.2.1.3
   ATP + CoA + fa6 => AMP + PPi + Iso-C16:0 CoA  (cytosol)
   Genes: NZ_CP016211_1_3178765_3177107 or NZ_CP016211_1_8035428_8036978

61. fatty-acid--CoA ligase (Iso-C17:0), EC 6.2.1.3
   ATP + CoA + fa11 => AMP + PPi + Iso-C17:0 CoA  (cytosol)
   Genes: NZ_CP016211_1_3178765_3177107 or NZ_CP016211_1_8035428_8036978

62. acyl coa transferase (c18:1(c9)), EC 6.2.1.3
   ATP + CoA + Oleate => H+ + AMP + PPi + cis-octadec-9-enoyl-coa  (cytosol)
   Genes: NZ_CP016211_1_3178765_3177107 or NZ_CP016211_1_8035428_8036978

63. 3-Butyn-1-al:NAD+ oxidoreductase, EC 1.2.1.3, 1.1.1.70
   H2O + NAD + 3-Butyn-1-al <=> 2 H+ + NADH + 3-Butynoate  (cytosol)
   Genes: NZ_CP016211_1_13020387_13018873 or NZ_CP016211_1_15517313_15515907 or NZ_CP016211_1_2847230_2848525 or NZ_CP016211_1_6107594_6108952 or NZ_CP016211_1_6728941_6727532